L-phenylalanine degradation in Rhagologus leucostigma

Class: Amino-acid degradation. Proteins placed by automatic annotation (unreviewed entries).

Sub-pathway: acetoacetate and fumarate from L-phenylalanine
Step 1 of 6: phenylalanine 4-monooxygenase (EC 1.14.16.1). Genes: Pah (RHALEU_R06512, A0A7K8BKC8)
  (6R)-L-erythro-5,6,7,8-tetrahydrobiopterin + L-phenylalanine + O2 = (4aS,6R)-4a-hydroxy-L-erythro-5,6,7,8-tetrahydrobiopterin + L-tyrosine [RHEA:20273]
Step 2 of 6: tyrosine transaminase (EC 2.6.1.5); aromatic-amino-acid transaminase (EC 2.6.1.57). Genes: Tat (RHALEU_R04825, A0A7K8CEP4)
  L-tyrosine + 2-oxoglutarate = 3-(4-hydroxyphenyl)pyruvate + L-glutamate [RHEA:15093]
Step 4 of 6: homogentisate 1,2-dioxygenase (EC 1.13.11.5). Genes: Hgd (RHALEU_R09804, A0A7K8CDS3)
  homogentisate + O2 = 4-maleylacetoacetate + H(+) [RHEA:15449]
Step 5 of 6: maleylacetoacetate isomerase (EC 5.2.1.2); glutathione transferase (EC 2.5.1.18). Genes: Gstz1 (RHALEU_R07563, A0A7K8C4G5)
  4-maleylacetoacetate = 4-fumarylacetoacetate [RHEA:14817]
  RX + glutathione = an S-substituted glutathione + a halide anion + H(+) [RHEA:16437]
Step 6 of 6: fumarylacetoacetase (EC 3.7.1.2). Genes: Fah (RHALEU_R01618, A0A7K8CE49)
  4-fumarylacetoacetate + H2O = acetoacetate + fumarate + H(+) [RHEA:10244]
